Organism: Solimicrobium silvestre. Proteins placed by automatic annotation (unreviewed entries).

Member: gamma-glutamyltransferase (EC 2.3.2.2); glutathione gamma-glutamate hydrolase (EC 3.4.19.13). Genes: S2091_0619 (A0A2S9H420)
  an N-terminal (5-L-glutamyl)-[peptide] + an alpha-amino acid = 5-L-glutamyl amino acid + an N-terminal L-alpha-aminoacyl-[peptide] [RHEA:23904]
  an S-substituted glutathione + H2O = an S-substituted L-cysteinylglycine + L-glutamate [RHEA:59468]
  glutathione + H2O = L-cysteinylglycine + L-glutamate [RHEA:28807]

Pathway: glutathione metabolism (sulfur metabolism) in Solimicrobium silvestre.
